Organism: Isobaculum melis. Proteins placed by automatic annotation (unreviewed entries).

Sub-pathway: L-isoleucine from 2-oxobutanoate
Step 4 of 4: branched-chain-amino-acid transaminase (EC 2.6.1.42). Genes: ilvE (SAMN04488559_11170, A0A1H9T8T7)
  L-leucine + 2-oxoglutarate = 4-methyl-2-oxopentanoate + L-glutamate [RHEA:18321]
  L-valine + 2-oxoglutarate = 3-methyl-2-oxobutanoate + L-glutamate [RHEA:24813]
  L-isoleucine + 2-oxoglutarate = (S)-3-methyl-2-oxopentanoate + L-glutamate [RHEA:24801]

Pathway: L-isoleucine biosynthesis (amino-acid biosynthesis) in Isobaculum melis.
